Metabolic network rhea_CHLTE of Chlorobaculum tepidum (strain ATCC 49652 / DSM 12025 / NBRC 103806 / TLS) (Chlorobium tepidum): one group of reactions.

- H(+) (translocated) <=> H(+) [generic compartment 1]
- [HPr protein]-L-serine + ATP <=> [HPr protein]-O-phospho-L-serine + ADP [generic compartment 1]. Genes: CT1633
- [HPr protein]-L-serine + diphosphate <=> [HPr protein]-O-phospho-L-serine + phosphate [generic compartment 1]. Genes: CT1633
- D-glycero-D-manno-heptose 1-phosphate + phosphate <=> D-glycero-D-manno-heptose 1,7-bisphosphate + H2O [generic compartment 1]. Genes: CT2011
- N(6),N(6),N(6)-trimethyl-L-lysyl-[protein] + 3 S-adenosyl-L-homocysteine <=> L-lysyl-[protein] + 3 S-adenosyl-L-methionine [generic compartment 1]. Genes: CT0098
- [protein]-peptidylproline (omega=0) <=> [protein]-peptidylproline (omega=180) [generic compartment 1]. Genes: CT1934

Group: reactions without an EC number
